Lanosterol biosynthesis in Lachancea nothofagi CBS 11611

Class: Terpene metabolism. Proteins placed by automatic annotation (unreviewed entries).

Sub-pathway: lanosterol from farnesyl diphosphate
Step 1 of 3: squalene synthase (EC 2.5.1.21). Genes: LANO_0G06370G (A0A1G4KH15)
  2 (2E,6E)-farnesyl diphosphate + NADH + H(+) = squalene + 2 diphosphate + NAD(+) [RHEA:32299]
  2 (2E,6E)-farnesyl diphosphate + NADPH + H(+) = squalene + 2 diphosphate + NADP(+) [RHEA:32295]
Step 2 of 3: squalene monooxygenase (EC 1.14.14.17). Genes: LANO_0E13960G (A0A1G4JZF5)
  squalene + reduced [NADPH--hemoprotein reductase] + O2 = (S)-2,3-epoxysqualene + oxidized [NADPH--hemoprotein reductase] + H2O + H(+) [RHEA:25282]
